Ribosome biogenesis in eukaryotes - Mycobacterium paraterrae
KEGG pathway mpaa03008
Organism: Mycobacterium paraterrae (Prokaryotes > Bacteria > Actinomycetota > Mycobacterium)
The steps and any description are KEGG's general ones. This genome's genes are matched to them by orthology.
Class: Genetic Information Processing > Translation

[Genes]
  rnc (MKK62_16300): ribonuclease III [K03685; EC 3.1.26.3]
  orn (MKK62_08060): oligoribonuclease [K13288; EC 3.1.-.-]
